Exchange and demand reactions in Lactobacillus alimentarius DSM 20249
Subsystem of EMBL GEMs Lactobacillus alimentarius DSM 20249, a genome-scale metabolic model of Lactobacillus alimentarius DSM 20249. It holds 165 reactions.

Boundary reactions, extracellular space, both ways: (S)-Propane-1,2-diol; D-Glucose; H2O; H+; 2 Hydroxymethyl phenol; 2-Oxobutanoate; L-Leucine; L-alanine-D-glutamate-meso-2,6-diaminoheptanedioate; L-Alanine; 4-Hydroxy-L-threonine; Chloride; L-alanine-D-glutamate-meso-2,6-diaminoheptanedioate-D-alanine; Dextrin; L-Arabinose; L Arabinitol; 4-Aminobutanoate; Acetaldehyde; Acetate; Choline; N-Acetylmuramate; Phosphate; Riboflavin; Inosine; Ammonium; 2-Oxoglutarate; L-Malate; D-Alanyl-D-alanine; D-Alanine; L-Glutamine; Glycine; L-Serine; L-Arginine; Cys-Gly; Maltose; N-Acetyl-D-glucosamine(anhydrous)N-Acetylmuramic acid; D Arabinose; Fe3+; Arbutin; L-Lysine; Ornithine; L-Aspartate; L-Phenylalanine; Potassium; L-Proline; Beta-Alanine; Cellobiose; Methanol; Alpha Methyl D glucoside; Beta Methylglucoside; Butyrate (n-C4:0); Benzyl alcohol; Benzoate; Calcium; Catechol; Chorismate; Citrate; Magnesium; Mn2+; Co2+; Zinc; Succinate; Formate; Oxalate; CO2; Coenzyme A; L-Carnitine; Cu2+; Cu+; O2; L-Glutamate; Cytidine; Diacetyl; 2-Dehydro-3-deoxy-D-gluconate; Dihydroxyacetone; D-Lactate; Deoxyribose; D-Serine; Ethanolamine; D-Fructose 6-phosphate; Formaldehyde; Fe2+; Enterochelin; Fe-enterobactin; Folate; D-Fructose; Fumarate; Sn-Glycero-3-phosphoethanolamine; D-Glucose 6-phosphate; Galactitol; D-Glucosamine 6-phosphate; D-Glucosamine; Reduced glutathione; D-Gluconate; D Gluconate; D-Glucarate; Beta-1,3/1,4-glucan (Barley, n=6, Glc beta1->3,4 Glc); Beta-1,3/1,4-glucan (Barley, n=4, Glc beta1->3,4 Glc); Glycerol 3-phosphate; D-Glyceraldehyde; Glycine betaine; Glycerol; Oxidized glutathione; Hydrogen peroxide; Guanine; L-Histidine; 4-Hydroxyphenylacetate; Hydroquinone; Hypoxanthine; Taurine; L-Isoleucine; Lactose; Laminaribiose; Maltoheptaose; D-Mannose 6-phosphate; D-Mannose; 2(alpha-D-Mannosyl)-D-glycerate; Two linked disacharide pentapeptide murein units (uncrosslinked, middle of chain); Two disacharide linked murein units, pentapeptide crosslinked tetrapeptide (A2pm->D-ala) (middle of chain); Two disacharide linked murein units, pentapeptide corsslinked tripeptide (A2pm->A2pm) (middle of chain); Three linked disacharide pentapeptide murein units (uncrosslinked, middle of chain); Three disacharide linked murein units (pentapeptide crosslinked tetrapeptide (A2pm->D-ala) tetrapeptide corsslinked tetrapeptide (A2pm->D-ala)) (middle of chain); Two disacharide linked murein units, tetrapeptide corsslinked tetrapeptide (A2pm->D-ala) (middle of chain); Three disacharide linked murein units (tetrapeptide crosslinked tetrapeptide (A2pm->D-ala) & tetrapeptide corsslinked tetrapeptide (A2pm->D-ala)) (middle of chain); Two linked disacharide pentapeptide and tetrapeptide murein units (uncrosslinked, middle of chain); Two linked disacharide tetrapeptide murein units (uncrosslinked, middle of chain); Two linked disacharide tetrapeptide and tripeptide murein units (uncrosslinked, middle of chain); Two linked disacharide pentapeptide and tripeptide murein units (uncrosslinked, middle of chain); Melibiose; L-Methionine; S-Methyl-L-methionine; Undecaprenyl-diphospho-N-acetylmuramoyl-(N-acetylglucosamine)-L-ala-D-glu-meso-2,6-diaminopimeloyl-D-ala-D-ala; Undecaprenyl diphosphate; NMN; Nitrite; Uridine; (R)-Pantothenate; Putrescine; Pyruvate; Quinate; Sulfate; Urate; L-Tryptophan; L-Valine; Raffinose; Ribitol; Spermidine; Urea; D-Ribose; Salmochelin-S4-Fe-III; Salmochelin-S4.

Boundary reactions, extracellular space, both ways: Salicin; D-Sorbitol; Sulfur; Sucrose; Thiamin; Thymidine; Trimethylamine; Trimethylamine N-oxide; Trehalose; Undecaprenyl phosphate; Uracil; Xanthine; Xanthosine.

Boundary reactions, cytosol, leaves the system: 4-Hydroxy-benzyl alcohol; 4-hydroxy-5-methyl-3(2H)-furanone.